Organism: Aquilegia oxysepala
Source: MapMan bin assignment (PLAZA 5.0)

Genes assigned to this bin (3):
- Aqoxy7G00118
- Aqoxy5G04213
- Aqoxy3G04262

MapMan bin: Cell wall organisation > cellulose > cellulose modification > class-C endo-1,4-beta-glucanase
Identifier: 21.1.3.2
Parent bin: Cell wall organisation > cellulose > cellulose modification
